Organism: Mus musculus
Source: Rat Genome Database disease ontology annotations
Evidence codes: ISO sequence orthology

Genes annotated directly (1):
- Tpm1 (tropomyosin 1, alpha): ISO from ClinVar PMID:28359939

Disease: Pulmonary Atresia with Intact Ventricular Septum
Identifier: DOID:9003604
Parent terms: is a congenital heart disease; is a Pulmonary Atresia
